A KEGG organism pathway
Organism: Poecilia mexicana (shortfin molly) (Eukaryotes > Animals > Fishes > other Teleostei)
Projected from a reference pathway through KEGG orthologs, so not all of it need apply to this organism.

## Interactions and regulation (reference wiring, genes placed by orthology)
Key: -> activation, -| inhibition, => induced expression, =| repressed expression, --- binding, -+- dissociation, ..> indirect effect, -/- lost interaction, ... state change.
sorbs1 --- flot1b group (flot1b, flot1a, 106906730 [FLOT], 106933206 [FLOT])
rapgef1b --- cbl/106915552 [CBL]
rapgef1b -> rhoq
crk/crkl/106911536 [CRK] -> rhoq
exoc7 --- rhoq
exoc7 ..> slc2a4
slc2a4 is linked to D-Glucose (relation type not given)
trip10b/trip10a --- rhoq
trip10b/trip10a ..> slc2a4
socs1a group (socs1a, socs2, socs3a, socs3b, socs4, 106912726 [SOCS1]) -| insra/insrb (dephosphorylation)
insra/insrb -> sh2b2; cbl/106915552 [CBL]; shc1 group (shc1, shc2, shc3, shc4, 106912419 [SHC3]); irs2b group (irs2b, irs4b, 106904791 [IRS1], 106934130 [IRS1], 106906991 [IRS2]) (phosphorylation)
sh2b2 -> cbl/106915552 [CBL] (inhibition)
irs2b group -> grb2b; pik3cd group (pik3cd, pik3ca, pik3cb, pik3r2, pik3r3b, pik3r1, 106906548 [PIK3CA_B_D], 106920607 [PIK3CA_B_D], 106907915 [PIK3R1_2_3], 106919021 [PIK3R1_2_3], 106928883 [PIK3R1_2_3])
pik3cd group -> prkcz/prkci; pdpk1b/106907644 [PDPK1]; the complex of rptor + mtor via Phosphatidylinositol-3,4,5-trisphosphate
prkcz/prkci -> slc2a4 (indirect effect)
prkcz/prkci ..> srebf1
srebf1 -> acaca/acacb; fasn; hk2 group (hk2, gck, 106909426 [HK], 106909850 [HK], 106922776 [HK], 106922777 [HK], 106930240 [HK]) (indirect effect)
pdpk1b/106907644 [PDPK1] -> akt1 group (akt1, akt3a, akt2, akt3b); rps6kb1a/rps6kb1b/106909743 [RPS6KB] (phosphorylation)
pdpk1b/106907644 [PDPK1] -> prkcz/prkci (phosphorylation)
akt1 group -> pde3b; the complex of rptor + mtor (phosphorylation)
akt1 group -| foxo1a/106915730 [FOXO1]; gsk3ba; badb; tsc2 (phosphorylation)
akt1 group ..> ppp1cb group (ppp1cb, ppp1cab, ppp1cc, ppp1caa, ppp1r3b, ppp1r3c2b, ppp1r3aa, ppp1r3da, ppp1r3db, ppp1r3c, 106907457 [PPP1C], 106931920 [PPP1C], 106904946 [PPP1R3], 106907312 [PPP1R3], 106917292 [PPP1R3], 106921998 [PPP1R3]); slc2a4
gsk3ba -| gys2/gys1 (phosphorylation)
gys2/gys1 -> Starch
foxo1a/106915730 [FOXO1] -+- ppargc1a
foxo1a/106915730 [FOXO1] => g6pc3 group (g6pc3, g6pc2, g6pc1a.2, g6pc1a.1); fbp1a/fbp2/fbp1b; pck2/pck1
ppp1cb group -| phkg2 group (phkg2, phkg1, calm1b, calml4a, calm1a, calm2a, calm3a, phka2, phka1a, phkb) (dephosphorylation)
ppp1cb group -> gys2/gys1 (dephosphorylation)
phkg2 group -> pygma/pygl/106918387 [PYG] (phosphorylation)
pygma/pygl/106918387 [PYG] -| Starch
pde3b -| 3',5'-Cyclic AMP
3',5'-Cyclic AMP -> prkacaa group (prkacaa, prkacab, prkacba, prkacbb, prkar1b, prkar2b, prkar2aa, prkar1ab, 106930009 [PKA], 106929629 [PRKAR])
prkacaa group -> lipeb/lipea (phosphorylation)
the complex of rptor + mtor -> rps6kb1a/rps6kb1b/106909743 [RPS6KB] (phosphorylation)
the complex of rptor + mtor -| 106922651 [EIF4EBP1]/106930400 [EIF4EBP1] (phosphorylation)
106922651 [EIF4EBP1]/106930400 [EIF4EBP1] -| eif4eb group (eif4eb, eif4e1c, eif4e2, eif4ea)
rps6kb1a/rps6kb1b/106909743 [RPS6KB] -> rps6
grb2b -> sos2/106912797 [SOS]
sos2/106912797 [SOS] -> hras/kras/106931194 [KRAS]
hras/kras/106931194 [KRAS] -> raf1a/araf/106907580 [BRAF]
raf1a/araf/106907580 [BRAF] -> map2k1/map2k2a (phosphorylation)
map2k1/map2k2a -> mapk3/mapk1 (phosphorylation)
mapk3/mapk1 -> mknk1/mknk2b; elk1 (phosphorylation)
mknk1/mknk2b -> eif4eb group (phosphorylation)
shc1 group -> grb2b
ptpn1 -| insra/insrb; irs2b group (dephosphorylation)
inppl1b/inppl1a -| Phosphatidylinositol-3,4,5-trisphosphate
inpp5l/inpp5a -| Phosphatidylinositol-3,4,5-trisphosphate
prkaa1 group (prkaa1, prkaa2, prkab1b, prkab1a, prkab2, prkag3a, prkag1, prkag3b, 106911661 [PRKAG], 106919797 [PRKAG]) -| acaca/acacb (phosphorylation)
ins/insb -> insra/insrb
mapk8a group (mapk8a, mapk10, mapk9, mapk8b) -| irs2b group (phosphorylation)
ikbkb -| irs2b group (phosphorylation)
ptprfa/ptprf -| insra/insrb; irs2b group (dephosphorylation)
ptprfa/ptprf ..> shc1 group
the complex of tsc2 + tsc1b/tsc1a -| rheb/rhebl1
rheb/rhebl1 -> the complex of rptor + mtor

## Genes
shc3 (106903214): SHC-transforming protein 3 [K17448]
ptprfa (106904068): receptor-type tyrosine-protein phosphatase F-like [K05695; EC 3.1.3.48]
cbl (106904204): E3 ubiquitin-protein ligase CBL [K04707; EC 2.3.2.27]
shc4 (106904493): SHC-transforming protein 4 [K17449]
rheb (106904726): Ras homolog enriched in brain [K07208]
106904791: insulin receptor substrate 1 [K16172]
calm1b (106904799): calmodulin [K02183]
mknk1 (106904838): MAP kinase-interacting serine/threonine-protein kinase 1 [K04372; EC 2.7.11.1]
106904946: protein phosphatase 1 regulatory subunit 3A/B/C/D/E [K07189]
raf1a (106904980): RAF proto-oncogene serine/threonine-protein kinase isoform X1 [K04366; EC 2.7.11.1]
prkag3a (106905100): 5'-AMP-activated protein kinase subunit gamma-3 isoform X1 [K07200]
prkacaa (106906228): cAMP-dependent protein kinase catalytic subunit alpha isoform X1 [K04345; EC 2.7.11.11]
rhebl1 (106906312): GTPase RhebL1 [K07208]
prkag1 (106906316): 5'-AMP-activated protein kinase subunit gamma-1 [K07200]
tsc1b (106906339): tuberous sclerosis 1 [K07206]
106906548: phosphatidylinositol 4,5-bisphosphate 3-kinase catalytic subunit alpha isoform-like [K00922; EC 2.7.1.153]
prkab1b (106906561): 5'-AMP-activated protein kinase, regulatory beta subunit [K07199]
ppp1cb (106906595): serine/threonine-protein phosphatase PP1-beta catalytic subunit [K06269; EC 3.1.3.16]
106906730: flotillin-2-like [K07192]
mapk3 (106906981): mitogen-activated protein kinase 1-like [K04371; EC 2.7.11.24]
106906991: insulin receptor substrate 2 [K07187]
106907312: protein phosphatase 1 regulatory subunit 3A/B/C/D/E [K07189]
106907457: serine/threonine-protein phosphatase PP1-beta catalytic subunit [K06269; EC 3.1.3.16]
106907580: serine/threonine-protein kinase B-raf-like [K04365; EC 2.7.11.1]
106907644: 3-phosphoinositide-dependent protein kinase 1-like isoform X1 [K06276; EC 2.7.11.1]
phkg2 (106907820): phosphorylase b kinase gamma catalytic chain, liver/testis isoform-like [K00871; EC 2.7.11.19]
eif4eb (106907860): LOW QUALITY PROTEIN: eukaryotic translation initiation factor 4E-1A-like [K03259]
106907915: phosphoinositide-3-kinase regulatory subunit alpha/beta/delta [K02649]
pik3r2 (106908122): phosphoinositide-3-kinase regulatory subunit alpha/beta/delta [K02649]
trip10b (106908190): thyroid hormone receptor interactor 10 [K07196]
eif4e1c (106908335): eukaryotic translation initiation factor 4E-like isoform X1 [K03259]
gys2 (106908452): glycogen [starch] synthase, liver-like [K00693; EC 2.4.1.11]
ins (106908579): insulin [K04526]
hk2 (106908927): hexokinase-2-like [K00844; EC 2.7.1.1]
rhoq (106909293): Ras homolog gene family, member Q [K07194]
106909426: glucokinase-like [K00844; EC 2.7.1.1]
pck2 (106909565): phosphoenolpyruvate carboxykinase, cytosolic [GTP]-like isoform X1 [K01596; EC 4.1.1.32]
elk1 (106909702): ETS domain-containing protein Elk-1 isoform X1 [K04375]
106909743: ribosomal protein S6 kinase beta-2-like isoform X1 [K04688; EC 2.7.11.1]
106909850: hexokinase-2-like [K00844; EC 2.7.1.1]
pik3r3b (106910271): phosphoinositide-3-kinase regulatory subunit alpha/beta/delta [K02649]
ppp1r3b (106910491): protein phosphatase 1 regulatory subunit 3B [K07189]
tsc1a (106910681): tuberous sclerosis 1 [K07206]
socs4 (106911193): suppressor of cytokine signaling 4-like [K04697]
106911536: C-crk adapter molecule crk [K04438]
106911661: 5'-AMP-activated protein kinase, regulatory gamma subunit [K07200]
pdpk1b (106911720): 3-phosphoinositide-dependent protein kinase 1-like isoform X1 [K06276; EC 2.7.11.1]
106912419: SHC-transforming protein 3 [K17448]
106912726: suppressor of cytokine signaling 1-like [K04694]
106912797: son of sevenless [K03099]
akt1 (106913936): RAC-alpha serine/threonine-protein kinase [K04456; EC 2.7.11.1]
srebf1 (106914082): sterol regulatory element-binding protein 1 [K07197]
crk (106914368): adapter molecule crk [K04438]
foxo1a (106914462): forkhead box protein O1-A-like [K07201]
phka2 (106914638): phosphorylase kinase alpha/beta subunit [K07190]
phka1a (106914686): phosphorylase kinase alpha/beta subunit [K07190]
ptprf (106914758): receptor-type tyrosine-protein phosphatase F isoform X1 [K05695; EC 3.1.3.48]
acaca (106914850): acetyl-CoA carboxylase 1 isoform X1 [K11262; EC 6.4.1.2, 6.3.4.14, 2.1.3.15]
mapk8a (106915127): mitogen-activated protein kinase 8-like isoform X1 [K04440; EC 2.7.11.24]
socs1a (106915225): suppressor of cytokine signaling 1 [K04694]
106915552: E3 ubiquitin-protein ligase CBL-like [K04707; EC 2.3.2.27]
trip10a (106915659): thyroid hormone receptor interactor 10 [K07196]
106915730: forkhead box protein O1-B-like [K07201]
inpp5l (106915761): inositol polyphosphate 5-phosphatase INPP5A [K01106; EC 3.1.3.56]
prkar1b (106915784): cAMP-dependent protein kinase type I-beta regulatory subunit isoform X1 [K04739]
ppp1r3c2b (106915794): protein phosphatase 1 regulatory subunit 3A/B/C/D/E [K07189]
map2k2a (106915816): dual specificity mitogen-activated protein kinase kinase 2 [K04369; EC 2.7.12.2]
phkb (106915831): phosphorylase b kinase regulatory subunit beta isoform X1 [K07190]
kras (106916041): GTPase KRas isoform X1 [K07827]
insra (106916182): insulin receptor-like [K04527; EC 2.7.10.1]
prkci (106916189): protein kinase C iota type [K06069; EC 2.7.11.13]
shc1 (106916259): SHC-transforming protein 1 isoform X1 [K06279]
eif4e2 (106916469): eukaryotic translation initiation factor 4E type 2 isoform X1 [K03259]
prkar2b (106916491): cAMP-dependent protein kinase type II-beta regulatory subunit [K04739]
ppp1r3aa (106916717): protein phosphatase 1 regulatory subunit 3A isoform X1 [K07189]
ptpn1 (106916778): tyrosine-protein phosphatase non-receptor type 1-like [K05696; EC 3.1.3.48]
lipeb (106916842): hormone-sensitive lipase isoform X1 [K07188; EC 3.1.1.79]
badb (106916906): bcl2-associated agonist of cell death isoform X1 [K02158]
pik3r1 (106917051): phosphoinositide-3-kinase regulatory subunit alpha/beta/delta [K02649]
pik3cd (106917126): phosphatidylinositol 4,5-bisphosphate 3-kinase catalytic subunit delta isoform isoform X1 [K00922; EC 2.7.1.153]
ppargc1a (106917273): peroxisome proliferator-activated receptor gamma coactivator 1-alpha isoform X1 [K07202]
106917292: protein phosphatase 1 regulatory subunit 3A/B/C/D/E [K07189]
hras (106917342): GTPase HRas [K02833]
tsc2 (106917577): tuberin isoform X1 [K07207]
sh2b2 (106917734): SH2B adapter protein 2 [K07193]
flot1b (106917851): flotillin-1 [K07192]
mapk10 (106917997): mitogen-activated protein kinase 10 isoform X1 [K04440; EC 2.7.11.24]
crkl (106918296): crk-like protein [K04438]
shc2 (106918340): SHC-transforming protein 2 isoform X1 [K17447]
106918387: glycogen phosphorylase, muscle form-like [K00688; EC 2.4.1.1]
acacb (106918451): acetyl-CoA carboxylase 2 isoform X1 [K01946; EC 6.4.1.2, 6.3.4.14, 2.1.3.15]
106919021: phosphoinositide-3-kinase regulatory subunit alpha/beta/delta [K02649]
slc2a4 (106919125): solute carrier family 2, facilitated glucose transporter member 4 [K07191]
rps6 (106919288): 40S ribosomal protein S6 [K02991]
rps6kb1a (106919496): ribosomal protein S6 kinase beta-1-like [K04688; EC 2.7.11.1]
g6pc3 (106919510): glucose-6-phosphatase 3 [K01084; EC 3.1.3.9]
mapk1 (106919524): mitogen-activated protein kinase 1 [K04371; EC 2.7.11.24]
106919797: 5'-AMP-activated protein kinase, regulatory gamma subunit [K07200]
socs3a (106920078): suppressor of cytokine signaling 3 [K04696]
ppp1r3da (106920419): protein phosphatase 1 regulatory subunit 3A/B/C/D/E [K07189]
106920607: phosphatidylinositol 4,5-bisphosphate 3-kinase catalytic subunit alpha isoform [K00922; EC 2.7.1.153]
mapk9 (106920878): mitogen-activated protein kinase 9-like isoform X1 [K04440; EC 2.7.11.24]
calml4a (106921104): calmodulin-like protein 4 [K02183]
pygma (106921555): glycogen phosphorylase, muscle form [K00688; EC 2.4.1.1]
prkab1a (106921617): 5'-AMP-activated protein kinase subunit beta-1 [K07199]
pde3b (106921707): cGMP-inhibited 3',5'-cyclic phosphodiesterase B [K13296; EC 3.1.4.17]
ikbkb (106921755): inhibitor of nuclear factor kappa-B kinase subunit beta [K07209; EC 2.7.11.10]
rptor (106921793): regulatory-associated protein of mTOR isoform X1 [K07204]
106921998: protein phosphatase 1 regulatory subunit 3A/B/C/D/E [K07189]
prkacab (106922057): cAMP-dependent protein kinase catalytic subunit alpha [K04345; EC 2.7.11.11]
pygl (106922070): glycogen phosphorylase, liver form [K00688; EC 2.4.1.1]
sos2 (106922076): son of sevenless homolog 2 isoform X1 [K03099]
prkar2aa (106922578): cAMP-dependent protein kinase regulator [K04739]
106922651: eukaryotic translation initiation factor 4E-binding protein 3-like [K07205]
106922776: putative hexokinase HKDC1 [K00844; EC 2.7.1.1]
106922777: hexokinase-1-like isoform X1 [K00844; EC 2.7.1.1]
calm1a (106922942): calmodulin [K02183]
prkacba (106923625): cAMP-dependent protein kinase catalytic subunit alpha-like isoform X1 [K04345; EC 2.7.11.11]
lipea (106923653): hormone-sensitive lipase-like [K07188; EC 3.1.1.79]
rapgef1b (106923845): Rap guanine nucleotide exchange factor 1 [K06277]
flot1a (106924093): flotillin-1 [K07192]
mapk8b (106924329): mitogen-activated protein kinase 8 isoform X1 [K04440; EC 2.7.11.24]
prkaa1 (106924337): 5'-AMP-activated protein kinase catalytic subunit alpha-1 [K07198; EC 2.7.11.31]
inpp5a (106924570): type I inositol 1,4,5-trisphosphate 5-phosphatase-like [K01106; EC 3.1.3.56]
ppp1cab (106924700): serine/threonine-protein phosphatase alpha-2 isoform-like [K06269; EC 3.1.3.16]
map2k1 (106924888): dual specificity mitogen-activated protein kinase kinase 1 [K04368; EC 2.7.12.2]
eif4ea (106924989): eukaryotic translation initiation factor 4E-1A isoform X1 [K03259]
ppp1r3db (106925034): protein phosphatase 1 regulatory subunit 3A/B/C/D/E [K07189]
insrb (106925119): insulin receptor-like [K04527; EC 2.7.10.1]
mknk2b (106925950): MAP kinase-interacting serine/threonine-protein kinase 2 [K04372; EC 2.7.11.1]
prkaa2 (106926166): 5'-AMP-activated protein kinase catalytic subunit alpha-2 [K07198; EC 2.7.11.31]
g6pc2 (106926444): glucose-6-phosphatase 2 [K01084; EC 3.1.3.9]
inppl1b (106926721): phosphatidylinositol 3,4,5-trisphosphate 5-phosphatase 2B-like [K15909; EC 3.1.3.86]
pck1 (106926981): phosphoenolpyruvate carboxykinase, cytosolic [GTP] [K01596; EC 4.1.1.32]
fasn (106927214): fatty acid synthase [K00665; EC 2.3.1.85]
phkg1 (106927278): phosphorylase b kinase gamma catalytic chain, skeletal muscle/heart isoform [K00871; EC 2.7.11.19]
socs3b (106927467): suppressor of cytokine signaling 3-like [K04696]
irs2b (106927476): insulin receptor substrate 2 [K07187]
akt3a (106927524): RAC-gamma serine/threonine-protein kinase [K04456; EC 2.7.11.1]
gsk3ba (106927573): glycogen synthase kinase-3 beta isoform X1 [K03083; EC 2.7.11.26]
inppl1a (106927825): phosphatidylinositol 3,4,5-trisphosphate 5-phosphatase 2 isoform X1 [K15909; EC 3.1.3.86]
prkab2 (106927904): 5'-AMP-activated protein kinase, regulatory beta subunit [K07199]
insb (106928221): insulin [K04526]
rps6kb1b (106928688): ribosomal protein S6 kinase beta-1-like [K04688; EC 2.7.11.1]
106928883: phosphoinositide-3-kinase regulatory subunit alpha/beta/delta [K02649]
pik3ca (106928990): phosphatidylinositol 4,5-bisphosphate 3-kinase catalytic subunit alpha isoform-like [K00922; EC 2.7.1.153]
gck (106929044): glucokinase [K12407; EC 2.7.1.2]
irs4b (106929252): insulin receptor substrate 2 [K07187]
rheb (106929365): GTP-binding protein Rheb [K07208]
106929629: cAMP-dependent protein kinase regulator [K04739]
106930009: cAMP-dependent protein kinase catalytic subunit alpha-like [K04345; EC 2.7.11.11]
106930240: hexokinase-1 isoform X1 [K00844; EC 2.7.1.1]
106930400: eukaryotic translation initiation factor 4E-binding protein 1-like [K07205]
calm2a (106930415): calmodulin [K02183]
rhoq (106930416): rho-related GTP-binding protein RhoQ [K07194]
sorbs1 (106930446): sorbin and SH3 domain-containing protein 1 isoform X1 [K06086]
araf (106930520): serine/threonine-protein kinase A-Raf-like [K08845; EC 2.7.11.1]
pik3cb (106930552): phosphatidylinositol 4,5-bisphosphate 3-kinase catalytic subunit beta isoform [K00922; EC 2.7.1.153]
prkag3b (106930974): 5'-AMP-activated protein kinase, regulatory gamma subunit [K07200]
prkacbb (106931018): cAMP-dependent protein kinase catalytic subunit beta-like isoform X1 [K04345; EC 2.7.11.11]
gys1 (106931187): glycogen [starch] synthase, muscle [K00693; EC 2.4.1.11]
106931194: GTPase KRas [K07827]
exoc7 (106931276): exocyst complex component 7 isoform X1 [K07195]
ppp1cc (106931439): serine/threonine-protein phosphatase PP1-gamma catalytic subunit [K06269; EC 3.1.3.16]
106931920: serine/threonine-protein phosphatase PP1-gamma catalytic subunit B-like [K06269; EC 3.1.3.16]
akt2 (106932106): RAC-beta serine/threonine-protein kinase [K04456; EC 2.7.11.1]
fbp1a (106932317): fructose-1,6-bisphosphatase 1-like [K03841; EC 3.1.3.11]
fbp2 (106932320): fructose-1,6-bisphosphatase isozyme 2-like [K03841; EC 3.1.3.11]
ppp1caa (106932448): serine/threonine-protein phosphatase alpha-2 isoform-like [K06269; EC 3.1.3.16]
prkcz (106932765): protein kinase C zeta type isoform X1 [K18952; EC 2.7.11.13]
prkar1ab (106932915): cAMP-dependent protein kinase type I-alpha regulatory subunit [K04739]
ppp1r3c (106933029): protein phosphatase 1 regulatory subunit 3C [K07189]
106933206: flotillin-2a isoform X1 [K07192]
grb2b (106933452): growth factor receptor-bound protein 2 [K04364]
akt3b (106933633): RAC-gamma serine/threonine-protein kinase-like isoform X1 [K04456; EC 2.7.11.1]
fbp1b (106933862): fructose-1,6-bisphosphatase 1-like [K03841; EC 3.1.3.11]
g6pc1a.2 (106933898): glucose-6-phosphatase [K01084; EC 3.1.3.9]
g6pc1a.1 (106933899): glucose-6-phosphatase-like [K01084; EC 3.1.3.9]
mtor (106934105): serine/threonine-protein kinase mTOR isoform X1 [K07203; EC 2.7.11.1]
socs2 (106934125): suppressor of cytokine signaling 2-like [K04695]
106934130: insulin receptor substrate 1 [K16172]
calm3a (106934245): calmodulin [K02183]

## Compounds on the reference map, across all species
D-Glucose; Starch; 3',5'-Cyclic AMP; Phosphatidylinositol-3,4,5-trisphosphate

Name of this pathway: Insulin signaling pathway - Poecilia mexicana (shortfin molly)
KEGG pathway pmei04910
Class: Organismal Systems > Endocrine system

Insulin binding to its receptor results in the tyrosine phosphorylation of insulin receptor substrates (IRS) by the insulin receptor tyrosine kinase (INSR). This allows association of IRSs with the regulatory subunit of phosphoinositide 3-kinase (PI3K). PI3K activates 3-phosphoinositide-dependent protein kinase 1 (PDK1), which activates Akt, a serine kinase. Akt in turn deactivates glycogen synthase kinase 3 (GSK-3), leading to activation of glycogen synthase (GYS) and thus glycogen synthesis. Activation of Akt also results in the translocation of GLUT4 vesicles from their intracellular pool to the plasma membrane, where they allow uptake of glucose into the cell. Akt also leads to mTOR-mediated activation of protein synthesis by eIF4 and p70S6K. The translocation of GLUT4 protein is also elicited through the CAP/Cbl/TC10 pathway, once Cbl is phosphorylated by INSR. Other signal transduction proteins interact with IRS including GRB2. GRB2 is part of the cascade including SOS, RAS, RAF and MEK that leads to activation of mitogen-activated protein kinase (MAPK) and mitogenic responses in the form of gene transcription. SHC is another substrate of INSR. When tyrosine phosphorylated, SHC associates with GRB2 and can thus activate the RAS/MAPK pathway independently of IRS-1.

## Related pathways
Glycolysis / Gluconeogenesis; Fatty acid biosynthesis; Starch and sucrose metabolism; MAPK signaling pathway; Phosphatidylinositol signaling system; Apoptosis
